Mismatch repair - Drosophila serrata
KEGG pathway dsr03430
Organism: Drosophila serrata (Eukaryotes > Animals > Insects > Diptera)
Derived from the reference map by orthology, which does not show that the pathway is active here.
Class: Genetic Information Processing > Replication and repair

[Genes]
mtSSB (110188376): single-stranded DNA-binding protein, mitochondrial [K03111]
Pms2 (110177736): mismatch repair endonuclease PMS2 [K10858]
Mlh1 (110176885): DNA mismatch repair protein Mlh1 [K08734]
Msh6 (110176127): LOW QUALITY PROTEIN: probable DNA mismatch repair protein Msh6 [K08737]
spel1 (110185631): DNA mismatch repair protein spellchecker 1 [K08735]
Gnf1 (110187648): replication factor C subunit 1 [K10754]
110181542: replication factor C subunit 2 [K10755]
RfC4 (110183705): replication factor C subunit 2 [K10755]
RfC38 (110183145): replication factor C subunit 3 [K10756]
RfC3 (110183360): replication factor C subunit 5 [K10756]
PCNA (110177140): proliferating cell nuclear antigen [K04802]
PCNA2 (110177188): proliferating cell nuclear antigen [K04802]
tos (110187534): LOW QUALITY PROTEIN: exonuclease 1 [K10746; EC 3.1.-.-]
110186474: replication protein A 70 kDa DNA-binding subunit [K07466]
RPA2 (110187277): LOW QUALITY PROTEIN: replication protein A 32 kDa subunit [K10739]
RPA3 (110187144): uncharacterized protein LOC110187144 [K10740]
PolD1 (110189857): DNA polymerase delta catalytic subunit [K02327; EC 2.7.7.7]
PolD2 (110177576): DNA polymerase delta small subunit [K02328]
PolD3 (110185969): nucleolin 2 [K03504]
